A KEGG organism pathway
Organism: Phycicoccus sp. HDW14 (Prokaryotes > Bacteria > Actinomycetota > Phycicoccus)
The steps and any description are KEGG's general ones. This genome's genes are matched to them by orthology.

Reactions:
* UDP-N-acetyl-alpha-D-glucosamine => UDP-N-acetyl-3-(1-carboxyvinyl)-D-glucosamine. Phosphoenolpyruvate + UDP-N-acetyl-alpha-D-glucosamine <=> UDP-N-acetyl-3-(1-carboxyvinyl)-D-glucosamine + Orthophosphate (R00660, EC 2.5.1.7). Catalysed by UDP-N-acetylglucosamine 1-carboxyvinyltransferase: G7075_05730.
* UDP-N-acetyl-3-(1-carboxyvinyl)-D-glucosamine => UDP-N-acetylmuramate. UDP-N-acetylmuramate + NAD+ <=> UDP-N-acetyl-3-(1-carboxyvinyl)-D-glucosamine + NADH + H+ (R03191, EC 1.3.1.98). Catalysed by UDP-N-acetylmuramate dehydrogenase: G7075_00900.
* UDP-N-acetylmuramate => UDP-N-acetylmuramoyl-L-alanine. ATP + UDP-N-acetylmuramate + L-Alanine <=> ADP + Orthophosphate + UDP-N-acetylmuramoyl-L-alanine (R03193, EC 6.3.2.8). Catalysed by UDP-N-acetylmuramate--alanine ligase: murC (G7075_04935).
* UDP-N-acetylmuramoyl-L-alanine => UDP-N-acetylmuramoyl-L-alanyl-D-glutamate. ATP + UDP-N-acetylmuramoyl-L-alanine + D-Glutamate <=> ADP + Orthophosphate + UDP-N-acetylmuramoyl-L-alanyl-D-glutamate (R02783, EC 6.3.2.9). Catalysed by UDP-N-acetylmuramoylalanine--D-glutamate ligase: G7075_04920.
* UDPMurNAc(oyl-L-Ala-D-gamma-Glu-L-Lys-D-Ala-D-Ala) + di-trans,poly-cis-Undecaprenyl phosphate => MurAc(oyl-L-Ala-D-gamma-Glu-L-Lys-D-Ala-D-Ala)-diphospho-undecaprenol. UDPMurNAc(oyl-L-Ala-D-gamma-Glu-L-Lys-D-Ala-D-Ala) + di-trans,poly-cis-Undecaprenyl phosphate <=> UMP + MurAc(oyl-L-Ala-D-gamma-Glu-L-Lys-D-Ala-D-Ala)-diphospho-undecaprenol (R05629, EC 2.7.8.13). Catalysed by phospho-N-acetylmuramoyl-pentapeptide-transferase: G7075_04915.
* MurAc(oyl-L-Ala-D-gamma-Glu-L-Lys-D-Ala-D-Ala)-diphospho-undecaprenol => Undecaprenyl-diphospho-N-acetylmuramoyl-(N-acetylglucosamine)-L-alanyl-gamma-D-glutamyl-L-lysyl-D-alanyl-D-alanine. MurAc(oyl-L-Ala-D-gamma-Glu-L-Lys-D-Ala-D-Ala)-diphospho-undecaprenol + UDP-N-acetyl-alpha-D-glucosamine <=> Undecaprenyl-diphospho-N-acetylmuramoyl-(N-acetylglucosamine)-L-alanyl-gamma-D-glutamyl-L-lysyl-D-alanyl-D-alanine + UDP (R05662, EC 2.4.1.227). Catalysed by UDP-N-acetylglucosamine--N-acetylmuramyl-(pentapeptide) pyrophosphoryl-undecaprenol N-acetylglucosamine transferase: G7075_04930, G7075_12275.
* Undecaprenyl-diphospho-N-acetylmuramoyl-(N-acetylglucosamine)-L-alanyl-gamma-D-glutamyl-L-lysyl-D-alanyl-D-alanine => Undecaprenyl-diphospho-N-acetylmuramoyl-(N-acetylglucosamine)-L-alanyl-D-isoglutaminyl-L-lysyl-D-alanyl-D-alanine. ATP + Undecaprenyl-diphospho-N-acetylmuramoyl-(N-acetylglucosamine)-L-alanyl-gamma-D-glutamyl-L-lysyl-D-alanyl-D-alanine + Ammonia <=> ADP + Orthophosphate + Undecaprenyl-diphospho-N-acetylmuramoyl-(N-acetylglucosamine)-L-alanyl-D-isoglutaminyl-L-lysyl-D-alanyl-D-alanine (R05030, EC 6.3.5.13). Catalysed by lipid II isoglutaminyl synthase (glutamine-hydrolysing): G7075_11510; lipid II isoglutaminyl synthase (glutamine-hydrolysing): G7075_11515.
* UDP-N-acetylmuramoyl-L-alanyl-D-glutamyl-6-carboxy-L-lysyl-D-alanyl-D-alanine + di-trans,poly-cis-Undecaprenyl phosphate => Undecaprenyl-diphospho-N-acetylmuramoyl-L-alanyl-D-glutamyl-meso-2,6-diaminopimeloyl-D-alanyl-D-alanine. UDP-N-acetylmuramoyl-L-alanyl-D-glutamyl-6-carboxy-L-lysyl-D-alanyl-D-alanine + di-trans,poly-cis-Undecaprenyl phosphate <=> UMP + Undecaprenyl-diphospho-N-acetylmuramoyl-L-alanyl-D-glutamyl-meso-2,6-diaminopimeloyl-D-alanyl-D-alanine (R05630, EC 2.7.8.13). Catalysed by phospho-N-acetylmuramoyl-pentapeptide-transferase: G7075_04915.
* Undecaprenyl-diphospho-N-acetylmuramoyl-L-alanyl-D-glutamyl-meso-2,6-diaminopimeloyl-D-alanyl-D-alanine => Undecaprenyl-diphospho-N-acetylmuramoyl-(N-acetylglucosamine)-L-alanyl-D-glutamyl-meso-2,6-diaminopimeloyl-D-alanyl-D-alanine. Undecaprenyl-diphospho-N-acetylmuramoyl-L-alanyl-D-glutamyl-meso-2,6-diaminopimeloyl-D-alanyl-D-alanine + UDP-N-acetyl-alpha-D-glucosamine <=> Undecaprenyl-diphospho-N-acetylmuramoyl-(N-acetylglucosamine)-L-alanyl-D-glutamyl-meso-2,6-diaminopimeloyl-D-alanyl-D-alanine + UDP (R05032, EC 2.4.1.227). Catalysed by UDP-N-acetylglucosamine--N-acetylmuramyl-(pentapeptide) pyrophosphoryl-undecaprenol N-acetylglucosamine transferase: G7075_04930, G7075_12275.
* UDP-N-acetyl-3-(1-carboxyvinyl)-D-glucosamine => UDP-N-acetylmuramate. UDP-N-acetylmuramate + NADP+ <=> UDP-N-acetyl-3-(1-carboxyvinyl)-D-glucosamine + NADPH + H+ (R03192, EC 1.3.1.98). Catalysed by UDP-N-acetylmuramate dehydrogenase: G7075_00900.
* D-Alanine <=> D-Alanyl-D-alanine. ATP + 2 D-Alanine <=> ADP + Orthophosphate + D-Alanyl-D-alanine (R01150, EC 6.3.2.4). Catalysed by D-alanine-D-alanine ligase: G7075_03390.
* trans,trans-Farnesyl diphosphate => di-trans,poly-cis-Undecaprenyl diphosphate. trans,trans-Farnesyl diphosphate + 8 Isopentenyl diphosphate <=> di-trans,poly-cis-Undecaprenyl diphosphate + 8 Diphosphate (R06447, EC 2.5.1.31). Catalysed by undecaprenyl diphosphate synthase: G7075_08440.
* di-trans,poly-cis-Undecaprenyl diphosphate => di-trans,poly-cis-Undecaprenyl phosphate. di-trans,poly-cis-Undecaprenyl diphosphate + H2O <=> di-trans,poly-cis-Undecaprenyl phosphate + Orthophosphate (R05627, EC 3.6.1.27). Catalysed by undecaprenyl-diphosphatase: G7075_06670.

Other genes on the map:
* G7075_16440: FtsW/RodA/SpoVE family cell cycle protein [K03588; EC 2.4.99.28]
* G7075_03950: FtsW/RodA/SpoVE family cell cycle protein [K05837; EC 2.4.99.28]
* G7075_09090: penicillin-binding protein [K05515; EC 3.4.16.4]
* G7075_04900: penicillin-binding protein 2 [K03587; EC 3.4.16.4]
* G7075_16445: penicillin-binding protein 2 [K05364]
* dacB (G7075_15320): D-alanyl-D-alanine carboxypeptidase/D-alanyl-D-alanine-endopeptidase [K07259; EC 3.4.16.4, 3.4.21.-]
* G7075_19615: hypothetical protein [K07259; EC 3.4.16.4, 3.4.21.-]
* G7075_00545: M15 family metallopeptidase [K07260; EC 3.4.17.14]
* G7075_06340: hypothetical protein [K07260; EC 3.4.17.14]
* G7075_13310: hypothetical protein [K07260; EC 3.4.17.14]

The pathway described above: Peptidoglycan biosynthesis - Phycicoccus sp. HDW14
KEGG pathway phw00550
Class: Metabolism > Glycan biosynthesis and metabolism

Peptidoglycan is a macromolecule made of long aminosugar strands cross-linked by short peptides. It forms the cell wall in bacteria surrounding the cytoplasmic membrane. The glycan strands are typically comprised of repeating N-acetylglucosamine (GlcNAc) and N-acetylmuramic acid (MurNAc) disaccharides. Each MurNAc is linked to a peptide of three to five amino acid residues. Disaccharide subunits are first assembled on the cytoplasmic side of the bacterial membrane on a polyisoprenoid anchor (lipid I and II). Polymerization of disaccharide subunits by transglycosylases and cross-linking of glycan strands by transpeptidases occur on the other side of the membrane. Bacterial cell wall biosynthesis inhibitors form a major class of antibiotics.
